Organism: Plasmodium yoelii 17X. Proteins placed by automatic annotation (unreviewed entries).

Other members. Genes: YYC_03740 (V7PJ27)

Pathway: 2-deoxy-D-ribose 1-phosphate degradation (carbohydrate degradation) in Plasmodium yoelii 17X.
